A KEGG organism pathway
Organism: Salipiger profundus (Prokaryotes > Bacteria > Alphaproteobacteria > Salipiger)
Genes are placed on KEGG's reference pathway by orthology. The organism may not use every step.

Reactions:
1-Acyl-sn-glycerol 3-phosphate => Phosphatidate. Phosphatidate + CoA <=> 1-Acyl-sn-glycerol 3-phosphate + Acyl-CoA (R02241, EC 2.3.1.51). Catalysed by 1-acyl-sn-glycerol-3-phosphate acyltransferase: Ga0080559_TMP1153.
Glycerol => sn-Glycerol 3-phosphate. ATP + Glycerol <=> ADP + sn-Glycerol 3-phosphate (R00847, EC 2.7.1.30). Catalysed by glycerol kinase: Ga0080559_TMP1229, Ga0080559_TMP22, Ga0080559_TMP3327.
Acyl phosphate + sn-Glycerol 3-phosphate => 1-Acyl-sn-glycerol 3-phosphate. Acyl phosphate + sn-Glycerol 3-phosphate <=> 1-Acyl-sn-glycerol 3-phosphate + Orthophosphate (R12241, EC 2.3.1.275). Catalysed by acyl phosphate:glycerol-3-phosphate acyltransferase: Ga0080559_TMP1313.
1,2-Diacyl-sn-glycerol => 1,2-Diacyl-3-alpha-D-glucosyl-sn-glycerol. UDP-glucose + 1,2-Diacyl-sn-glycerol <=> UDP + 1,2-Diacyl-3-alpha-D-glucosyl-sn-glycerol (R10850, EC 2.4.1.337). Catalysed by 1,2-diacylglycerol 3-alpha-glucosyltransferase: Ga0080559_TMP2821.
Glycerone => Glycerone phosphate. Phosphoenolpyruvate + Glycerone <=> Pyruvate + Glycerone phosphate (R01012, EC 2.7.1.121). Catalysed by phosphoenolpyruvate---glycerone phosphotransferase subunit DhaK: Ga0080559_TMP3674, Ga0080559_TMP3676, Ga0080559_TMP429; phosphoenolpyruvate---glycerone phosphotransferase subunit DhaL: Ga0080559_TMP3675, Ga0080559_TMP430.
D-Glyceraldehyde <=> D-Glycerate. D-Glyceraldehyde + NAD+ + H2O <=> D-Glycerate + NADH + H+ (R01752, EC 1.2.1.3). Catalysed by aldehyde dehydrogenase (NAD+): Ga0080559_TMP1249, Ga0080559_TMP1503, Ga0080559_TMP3177, Ga0080559_TMP3323, Ga0080559_TMP3968, Ga0080559_TMP4188.
D-Glycerate => 2-Phospho-D-glycerate. D-Glycerate + ATP <=> 2-Phospho-D-glycerate + ADP (R08572, EC 2.7.1.165). Catalysed by glycerate 2-kinase: Ga0080559_TMP3838.
Acyl-[acyl-carrier protein] => Acyl phosphate. Acyl-[acyl-carrier protein] + Orthophosphate <=> Acyl phosphate + Acyl-carrier protein (R12240, EC 2.3.1.274). Catalysed by phosphate acyltransferase: Ga0080559_TMP3821.

Other genes on the map:
Ga0080559_TMP1439: ceramide glucosyltransferase [K29114; EC 2.4.1.-]

The pathway described above: Glycerolipid metabolism - Salipiger profundus
KEGG pathway tpro00561
Class: Metabolism > Lipid metabolism
